Gluconeogenesis in Cohnella xylanilytica

Class: Carbohydrate biosynthesis. Proteins placed by automatic annotation (unreviewed entries).

Member: glucose-6-phosphate isomerase (EC 5.3.1.9). Genes: pgi (H7B90_04015, A0A841TUF7)
  alpha-D-glucose 6-phosphate = beta-D-fructose 6-phosphate [RHEA:11816]
Member: triose-phosphate isomerase (EC 5.3.1.1). Genes: tpiA (H7B90_22690, A0A841U537)
  D-glyceraldehyde 3-phosphate = dihydroxyacetone phosphate [RHEA:18585]
Member: L-serine ammonia-lyase (EC 4.3.1.17). Genes: sdaAB (H7B90_30425, A0A841U4V0)
  L-serine = pyruvate + NH4(+) [RHEA:19169]
